D-alanine biosynthesis in Polaribacter aquimarinus

Class: Amino-acid biosynthesis. Proteins placed by automatic annotation (unreviewed entries).

Sub-pathway: D-alanine from L-alanine
Step 1 of 1: alanine racemase (EC 5.1.1.1). Genes: alr (DIS07_06845, A0A2U2JCZ3)
  L-alanine = D-alanine [RHEA:20249]
